Secondary metabolism > phenolics > p-coumaroyl-CoA biosynthesis > cinnamate 4-hydroxylase (C4H)
Setaria viridis, MapMan bin assignment (PLAZA 5.0)

Identifier: 9.2.1.2
Parent bin: Secondary metabolism > phenolics > p-coumaroyl-CoA biosynthesis

Genes assigned to this bin (2):
- LOC117848910 (trans-cinnamate 4-monooxygenase)
- LOC117855309 (trans-cinnamate 4-monooxygenase)
